Dioxin degradation - Novosphingobium humi
KEGG pathway nhum00621
Organism: Novosphingobium humi (Prokaryotes > Bacteria > Alphaproteobacteria > Novosphingobium)
Projected from a reference pathway through KEGG orthologs, so not all of it need apply to this organism.
Only part of this genome's gene assignments is listed here.
Class: Metabolism > Xenobiotics biodegradation and metabolism

Reactions
2-Hydroxy-2,4-pentadienoate => 4-Hydroxy-2-oxopentanoate. 2-Hydroxy-2,4-pentadienoate + H2O <=> 4-Hydroxy-2-oxopentanoate (R02601, EC 4.2.1.80). Catalysed by 2-keto-4-pentenoate hydratase: PQ457_19225, PQ457_20605.
4-Hydroxy-2-oxopentanoate => Pyruvate + Acetaldehyde. Acetaldehyde + Pyruvate <=> 4-Hydroxy-2-oxopentanoate (R00750, EC 4.1.3.39). Catalysed by 4-hydroxy 2-oxovalerate aldolase: dmpG (PQ457_19185), dmpG (PQ457_20595).
Acetaldehyde => Acetyl-CoA. Acetaldehyde + CoA + NAD+ <=> Acetyl-CoA + NADH + H+ (R00228, EC 1.2.1.10). Catalysed by acetaldehyde dehydrogenase: PQ457_19190, PQ457_20600.
2-Hydroxymuconate <=> gamma-Oxalocrotonate (R03966, EC 5.3.2.6). Catalysed by 4-oxalocrotonate tautomerase: PQ457_19255.
gamma-Oxalocrotonate => 2-Hydroxy-2,4-pentadienoate. gamma-Oxalocrotonate <=> 2-Hydroxy-2,4-pentadienoate + CO2 (R02602, EC 4.1.1.77). Catalysed by 2-oxo-3-hexenedioate decarboxylase: PQ457_19220.
